Organism: Saccharomyces cerevisiae. Proteins placed by automatic annotation (unreviewed entries).

Sub-pathway: L-threonine from L-aspartate
Step 3 of 5: homoserine dehydrogenase (EC 1.1.1.3). Genes: HOM6 (E9P9D5)
  L-homoserine + NADP(+) = L-aspartate 4-semialdehyde + NADPH + H(+) [RHEA:15761]

Pathway: L-threonine biosynthesis (amino-acid biosynthesis) in Saccharomyces cerevisiae.
